Organism: Brachypodium distachyon
Source: MapMan bin assignment (PLAZA 5.0)

Genes assigned to this bin (1):
- LOC100831679 (photosystem I reaction center subunit III, chloroplastic)

MapMan bin: Photosynthesis > photophosphorylation > photosystem I > PS-I complex > component PsaF
Identifier: 1.1.4.2.6
Parent bin: Photosynthesis > photophosphorylation > photosystem I > PS-I complex
